Organism: Gallaecimonas xiamenensis 3-C-1. Proteins placed by automatic annotation (unreviewed entries).

Sub-pathway: N(2)-acetyl-L-ornithine from L-glutamate
Step 2 of 4: acetylglutamate kinase (EC 2.7.2.8). Genes: argB (B3C1_02685, K2J270)
  N-acetyl-L-glutamate + ATP = N-acetyl-L-glutamyl 5-phosphate + ADP [RHEA:14629]
Step 3 of 4: N-acetyl-gamma-glutamyl-phosphate reductase (EC 1.2.1.38). Genes: argC (B3C1_02680, K2KII7)
  N-acetyl-L-glutamate 5-semialdehyde + phosphate + NADP(+) = N-acetyl-L-glutamyl 5-phosphate + NADPH + H(+) [RHEA:21588]
Step 4 of 4: acetylornithine transaminase (EC 2.6.1.11); succinyldiaminopimelate transaminase (EC 2.6.1.17). Genes: argD (B3C1_02855, K2KIP5)
  N(2)-acetyl-L-ornithine + 2-oxoglutarate = N-acetyl-L-glutamate 5-semialdehyde + L-glutamate [RHEA:18049]
  N-succinyl-(2S,6S)-2,6-diaminopimelate + 2-oxoglutarate = (S)-2-succinylamino-6-oxoheptanedioate + L-glutamate [RHEA:11960]

Sub-pathway: carbamoyl phosphate from bicarbonate
Step 1 of 1: carbamoyl-phosphate synthase (glutamine-hydrolyzing) (EC 6.3.5.5). Genes: carA (B3C1_09378, K2JUF9)
  hydrogencarbonate + L-glutamine + 2 ATP + H2O = carbamoyl phosphate + L-glutamate + 2 ADP + phosphate + 2 H(+) [RHEA:18633]
  L-glutamine + H2O = L-glutamate + NH4(+) [RHEA:15889]
Step 1 of 1: carbamoyl-phosphate synthase (glutamine-hydrolyzing) (EC 6.3.5.5); carbamoyl-phosphate synthase (ammonia) (EC 6.3.4.16). Genes: carB (B3C1_09383, K2K9M8)
  hydrogencarbonate + L-glutamine + 2 ATP + H2O = carbamoyl phosphate + L-glutamate + 2 ADP + phosphate + 2 H(+) [RHEA:18633]
  hydrogencarbonate + NH4(+) + 2 ATP = carbamoyl phosphate + 2 ADP + phosphate + 2 H(+) [RHEA:18029]

Sub-pathway: L-arginine from L-ornithine and carbamoyl phosphate
Step 2 of 3: argininosuccinate synthase (EC 6.3.4.5). Genes: argG (B3C1_02695, K2JPB9)
  L-citrulline + L-aspartate + ATP = 2-(N(omega)-L-arginino)succinate + AMP + diphosphate + H(+) [RHEA:10932]
Step 3 of 3: argininosuccinate lyase (EC 4.3.2.1). Genes: argH (B3C1_02700, K2K2I2)
  2-(N(omega)-L-arginino)succinate = fumarate + L-arginine [RHEA:24020]

Not placed at a step:
Other members. Genes: argR (B3C1_06728, K2JZI7)

Pathway: L-arginine biosynthesis (amino-acid biosynthesis) in Gallaecimonas xiamenensis 3-C-1.
